Streptomycin biosynthesis - Comamonas thiooxydans
KEGG pathway ctt00521
Organism: Comamonas thiooxydans (Prokaryotes > Bacteria > Betaproteobacteria > Comamonas)
Derived from the reference map by orthology, which does not show that the pathway is active here.
Class: Metabolism > Biosynthesis of other secondary metabolites

Streptomycin is an aminocyclitol-aminoglycoside antibiotic produced by Streptomyces griseus. Streptomycin consists of aminocyclitol (streptidine), 6-deoxyhexose (streptose), and N-methyl-L-glucosamine moieties, which are formed by independent biosynthetic pathways. All of the moieties are derived from D-glucose. The streptidine moiety is synthesized via myo-inositol, which is then oxidized at C-1 and transaminated to give scyllo-inosamine. After phosphorylation, the compound is transamidinated by arginine. The same procedure is repeated at the C-3 position. The streptose moiety is made from D-glucose via a dTDP-glucose pathway. The exact biosynthetic route for the N-methyl-L-glucosamine moiety is unknown, though the biosynthetic gene cluster have been proposed.

## dTDP-L-Rha biosynthesis, Glc-1P => dTDP-L-Rha (module M00793, complete in this genome)
Step 1: D-Glucose 1-phosphate => dTDP-glucose. dTTP + D-Glucose 1-phosphate <=> Diphosphate + dTDP-glucose (R02328, EC 2.7.7.24). Catalysed by glucose-1-phosphate thymidylyltransferase: CtCNB1_2760, CtCNB1_4229.
Step 2: dTDP-glucose => dTDP-4-oxo-6-deoxy-D-glucose. dTDP-glucose <=> dTDP-4-oxo-6-deoxy-D-glucose + H2O (R06513, EC 4.2.1.46). Catalysed by dTDP-glucose 4,6-dehydratase: CtCNB1_2762, CtCNB1_4232.
Step 3: dTDP-4-oxo-6-deoxy-D-glucose <=> dTDP-4-dehydro-beta-L-rhamnose (R06514, EC 5.1.3.13). Catalysed by dTDP-4-dehydrorhamnose 3,5-epimerase: CtCNB1_2759, CtCNB1_4228.
Step 4: dTDP-4-dehydro-beta-L-rhamnose => dTDP-L-rhamnose. dTDP-L-rhamnose + NADP+ <=> dTDP-4-dehydro-beta-L-rhamnose + NADPH + H+ (R02777, EC 1.1.1.133). Catalysed by dTDP-4-dehydrorhamnose reductase: CtCNB1_2761, CtCNB1_4230.

## Further reactions
* 1D-myo-Inositol 3-phosphate => myo-Inositol. 1D-myo-Inositol 3-phosphate + H2O <=> myo-Inositol + Orthophosphate (R01187, EC 3.1.3.25). Catalysed by myo-inositol-1(or 4)-monophosphatase: CtCNB1_3487.

## Modules complete in this genome
* dTDP-L-Rha biosynthesis, Glc-1P => dTDP-L-Rha (M00793)
